Pathway: Sulfur metabolism - Colletotrichum destructivum
KEGG pathway cdet00920
Organism: Colletotrichum destructivum (Eukaryotes > Fungi > Ascomycetes > Sordariomycetes)
Derived from the reference map by orthology, which does not show that the pathway is active here.
Class: Metabolism > Energy metabolism

[Assimilatory sulfate reduction, sulfate => H2S (module M00176, complete in this genome)]
1. Sulfate <=> Adenylyl sulfate. ATP + Sulfate <=> Diphosphate + Adenylyl sulfate (R00529, EC 2.7.7.4). Catalysed by sulfate adenylyltransferase: CDEST_14596 (87951096).
2. Adenylyl sulfate => 3'-Phosphoadenylyl sulfate. ATP + Adenylyl sulfate <=> ADP + 3'-Phosphoadenylyl sulfate (R00509, EC 2.7.1.25). Catalysed by adenylylsulfate kinase: CDEST_03369 (87939872).
3. 3'-Phosphoadenylyl sulfate => Sulfite. Thioredoxin + 3'-Phosphoadenylyl sulfate <=> Thioredoxin disulfide + Sulfite + Adenosine 3',5'-bisphosphate (R02021, EC 1.8.4.8). Catalysed by phosphoadenosine phosphosulfate reductase: CDEST_07935 (87944438).
4. Sulfite <=> Hydrogen sulfide. Hydrogen sulfide + 3 NADP+ + 3 H2O <=> Sulfite + 3 NADPH + 3 H+ (R00858, EC 1.8.1.2). Catalysed by sulfite reductase (NADPH) flavoprotein alpha-component: CDEST_08848 (87945351); sulfite reductase (NADPH) hemoprotein beta-component: CDEST_05503 (87942006).

[Further reactions]
* O-Acetyl-L-serine + Hydrogen sulfide => L-Cysteine. O-Acetyl-L-serine + Hydrogen sulfide <=> L-Cysteine + Acetate (R00897, EC 2.5.1.47). Catalysed by cysteine synthase: CDEST_01210 (87937713), CDEST_12262 (87948762); O-acetylhomoserine/O-acetylserine sulfhydrylase: CDEST_06326 (87942829), CDEST_09285 (87945788), CDEST_11468 (87947968).
* 3'-Phosphoadenylyl sulfate => Adenylyl sulfate. 3'-Phosphoadenylyl sulfate + H2O <=> Adenylyl sulfate + Orthophosphate (R00508, EC 3.1.3.7). Catalysed by 3'(2'), 5'-bisphosphate nucleotidase: CDEST_07241 (87943744), CDEST_11196 (87947696).
* Sulfite => Sulfate. Sulfite + Oxygen + H2O <=> Sulfate + Hydrogen peroxide (R00533, EC 1.8.3.1). Catalysed by sulfite oxidase: CDEST_02666 (87939169), CDEST_07081 (87943584), CDEST_07441 (87943944), CDEST_12873 (87949373).
* O-Succinyl-L-homoserine + Hydrogen sulfide => Succinate + L-Homocysteine. O-Succinyl-L-homoserine + Hydrogen sulfide <=> L-Homocysteine + Succinate (R01288, EC 2.5.1.48). Catalysed by cystathionine gamma-synthase: CDEST_02987 (87939490), CDEST_10147 (87946649).
* Hydrogen sulfide => S-Sulfanylglutathione. Hydrogen sulfide + Glutathione + Quinone <=> S-Sulfanylglutathione + Hydroquinone (R11929, EC 1.8.5.8). Catalysed by eukaryotic sulfide quinone oxidoreductase: CDEST_07617 (87944120).
* Thiosulfate => Sulfite. Thiosulfate + Cyanide ion <=> Sulfite + Thiocyanate (R01931, EC 2.8.1.1). Catalysed by thiosulfate/3-mercaptopyruvate sulfurtransferase: CDEST_12563 (87949063).
* L-Homoserine => O-Succinyl-L-homoserine. Succinyl-CoA + L-Homoserine <=> CoA + O-Succinyl-L-homoserine (R01777, EC 2.3.1.46). Catalysed by homoserine O-acetyltransferase/O-succinyltransferase: CDEST_08623 (87945126), CDEST_11465 (87947965).

[Modules complete in this genome]
* Assimilatory sulfate reduction, sulfate => H2S (M00176)
